Organism: Miscanthus sinensis
Source: MapMan bin assignment (PLAZA 5.0)

Cis-trans-isomerase (12):
Misin19G216100, Misin09G000100, Misin03G247300, Misin02G295700, Misin06G055200, Misin01G447800, Misin10G162600, Misin01G516600, Misin02G509300, Misin04G283300, Misin08G187400, Misin05G100500

Intramolecular oxidoreductase (2):
Misin16G049700 Misin03G353000

Intramolecular transferase (10):
Misin01G365200, Misin02G341300, Misin05G189500, Misin05G311100, Misin06G302800, Misin11G047700, Misin11G133800, Misin12G055100, MisinT501000, MisinT571600

MapMan bin: Enzyme classification > EC_5 isomerases
Identifier: 50.5
Parent bin: Enzyme classification
Child terms with annotated genes: Enzyme classification > EC_5 isomerases > EC_5.2 cis-trans-isomerase (12); Enzyme classification > EC_5 isomerases > EC_5.3 intramolecular oxidoreductase (2); Enzyme classification > EC_5 isomerases > EC_5.4 intramolecular transferase (10)
